# MLOC_24269 targets

Organism: Hordeum vulgare
Source: PlantRegMap
Method: promoter motif matches that lie in conserved elements or pass the FunTFBS conservation filter

Targets with a functional binding site (FunTFBS) (26):
MLOC_10039, MLOC_10264, MLOC_12896, MLOC_20410, MLOC_20699, MLOC_22145, MLOC_33688, MLOC_36739, MLOC_3686, MLOC_37090, MLOC_37353, MLOC_48938, MLOC_55323, MLOC_58164, MLOC_63913, MLOC_65080, MLOC_65333, MLOC_66415, MLOC_67527, MLOC_71056, MLOC_72968, MLOC_74717, MLOC_75092, MLOC_76894, MLOC_77896,
MLOC_78480

Targets with a motif in a conserved element (37):
MLOC_10099, MLOC_10457, MLOC_12849, MLOC_16013, MLOC_16422, MLOC_16676, MLOC_17476, MLOC_20110, MLOC_21277, MLOC_24208, MLOC_31860, MLOC_36349, MLOC_36384, MLOC_36505, MLOC_3858, MLOC_44080, MLOC_44993, MLOC_45195, MLOC_46016, MLOC_54759, MLOC_56769, MLOC_57259, MLOC_58569, MLOC_58997, MLOC_59852,
MLOC_59986, MLOC_62148, MLOC_62829, MLOC_64944, MLOC_71809, MLOC_72350, MLOC_75003, MLOC_7814, MLOC_8353, MLOC_9718, MLOC_9947, MLOC_9982
